Pentose and glucuronate interconversions - Xanthomonas graminis
KEGG pathway xgm00040
Organism: Xanthomonas graminis (Prokaryotes > Bacteria > other Gammaproteobacteria > Xanthomonas)
Projected from a reference pathway through KEGG orthologs, so not all of it need apply to this organism.
Only part of this genome's gene assignments is listed here.
Class: Metabolism > Carbohydrate metabolism

Reactions:
D-Xylulose <=> D-Xylulose 5-phosphate. ATP + D-Xylulose <=> ADP + D-Xylulose 5-phosphate (R01639, EC 2.7.1.17). Catalysed by xylulokinase: xylB (KFS84_11750).
Pectate => Digalacturonate. Pectate + H2O <=> Digalacturonate + Pectate (R02360, EC 3.2.1.15). Catalysed by polygalacturonase: KFS84_03870.
D-Glucose 1-phosphate => UDP-glucose. UTP + D-Glucose 1-phosphate <=> Diphosphate + UDP-glucose (R00289, EC 2.7.7.9). Catalysed by UTP--glucose-1-phosphate uridylyltransferase: galU (KFS84_09200).
D-Glucuronate <=> D-Fructuronate (R01482, EC 5.3.1.12). Catalysed by glucuronate isomerase: uxaC (KFS84_19350).
D-Galacturonate <=> D-Tagaturonate (R01983, EC 5.3.1.12). Catalysed by glucuronate isomerase: uxaC.
D-Xylose => D-Xylonolactone. D-Xylose + NAD+ <=> D-Xylonolactone + NADH + H+ (R01429, EC 1.1.1.175). Catalysed by D-xylose 1-dehydrogenase: KFS84_14335.
2,5-Dioxopentanoate => 2-Oxoglutarate. 2,5-Dioxopentanoate + NAD+ + H2O <=> 2-Oxoglutarate + NADH + H+ (R11768, EC 1.2.1.-). Catalysed by alpha-ketoglutaric semialdehyde dehydrogenase: KFS84_14320.
D-Xylose <=> D-Xylulose (R01432, EC 5.3.1.5). Catalysed by xylose isomerase: xylA (KFS84_11745), xylA (KFS84_19570).
Pectate => D-Galacturonate. Pectate + H2O <=> D-Galacturonate + Pectate (R01982, EC 3.2.1.15). Catalysed by polygalacturonase: KFS84_03870.
2-Dehydro-3-deoxy-D-gluconate <=> (4S)-4,6-Dihydroxy-2,5-dioxohexanoate. 2-Dehydro-3-deoxy-D-gluconate + NAD+ <=> (4S)-4,6-Dihydroxy-2,5-dioxohexanoate + NADH + H+ (R01542, EC 1.1.1.127). Catalysed by 2-dehydro-3-deoxy-D-gluconate 5-dehydrogenase: kduD (KFS84_02885).
